Organism: Bos taurus

Ligands in cell-cell communication lists:
1. ADAM9: listed by ConnectomeDB2025; inferred from the human pair; PMID 15361064
2. CSPG4: listed by ConnectomeDB2025; inferred from the human pair; PMID 15181153
3. FN1 (Fibronectin): listed by ConnectomeDB2025; inferred from the human pair; PMID 26318455
4. LAMA3: listed by ConnectomeDB2025; inferred from the human pair; PMID 16413178, 16571677, 23236172
5. LAMA4: listed by ConnectomeDB2025; inferred from the human pair; PMID 12454288
6. LAMA5: listed by ConnectomeDB2025; inferred from the human pair; PMID 16413178, 9624186
7. LAMB1: listed by ConnectomeDB2025; inferred from the human pair; PMID 9624186
8. LAMB3: listed by ConnectomeDB2025; inferred from the human pair; PMID 16413178, 2032285
9. LAMC1: listed by ConnectomeDB2025; inferred from the human pair; PMID 9624186
10. LAMC2: listed by ConnectomeDB2025; inferred from the human pair; PMID 16413178, 9624186
11. LGALS8: listed by ConnectomeDB2025; inferred from the human pair; PMID 10852818
12. NID1: listed by ConnectomeDB2025; inferred from the human pair; PMID 1527019
13. RELN (Reelin (Fragment)): listed by ConnectomeDB2025; inferred from the human pair; PMID 10939329
14. THBS1 (Thrombospondin-1): listed by ConnectomeDB2025; inferred from the human pair; PMID 10196234
15. TIMP2 (Metalloproteinase inhibitor 2): listed by ConnectomeDB2025; inferred from the human pair; PMID 12887919, 16326706

Receptor: ITGA3
Protein name: Integrin alpha-3